Organism: Flavobacterium cerinum. Proteins placed by automatic annotation (unreviewed entries).

Sub-pathway: quinolinate from L-kynurenine
Step 1 of 3: kynurenine 3-monooxygenase (EC 1.14.13.9). Genes: kmo (EPI11_15185, A0A3S3S7S4)
  L-kynurenine + NADPH + O2 + H(+) = 3-hydroxy-L-kynurenine + NADP(+) + H2O [RHEA:20545]
Step 2 of 3: kynureninase (EC 3.7.1.3). Genes: kynU (EPI11_02000, A0A3S3R2H5)
  L-kynurenine + H2O = anthranilate + L-alanine + H(+) [RHEA:16813]
  3-hydroxy-L-kynurenine + H2O = 3-hydroxyanthranilate + L-alanine + H(+) [RHEA:25143]
Step 3 of 3: 3-hydroxyanthranilate 3,4-dioxygenase (EC 1.13.11.6). Genes: nbaC (EPI11_12460, A0A3S3RJ57)
  3-hydroxyanthranilate + O2 = (2Z,4Z)-2-amino-3-carboxymuconate 6-semialdehyde [RHEA:17953]

Sub-pathway: nicotinate D-ribonucleotide from quinolinate
Step 1 of 1: nicotinate-nucleotide diphosphorylase (carboxylating) (EC 2.4.2.19). Genes: nadC (EPI11_13260, A0A3S3U1V0)
  nicotinate beta-D-ribonucleotide + CO2 + diphosphate = quinolinate + 5-phospho-alpha-D-ribose 1-diphosphate + 2 H(+) [RHEA:12733]

Sub-pathway: deamido-NAD(+) from nicotinate D-ribonucleotide
Step 1 of 1: nicotinate-nucleotide adenylyltransferase (EC 2.7.7.18). Genes: nadD (EPI11_12335, A0A444H920)
  nicotinate beta-D-ribonucleotide + ATP + H(+) = deamido-NAD(+) + diphosphate [RHEA:22860]

Sub-pathway: NAD(+) from deamido-NAD(+) (ammonia route)
Step 1 of 1: NAD(+) synthase (EC 6.3.1.5). Genes: nadE (EPI11_15365, A0A3S3RDM2)
  deamido-NAD(+) + NH4(+) + ATP = AMP + diphosphate + NAD(+) + H(+) [RHEA:21188]

Pathway: NAD(+) biosynthesis (cofactor biosynthesis) in Flavobacterium cerinum.
